# Glycolysis / Gluconeogenesis - Desulfosceptrum tomskiensis Tu-874
KEGG pathway dtf00010
Organism: Desulfosceptrum tomskiensis Tu-874
Genes are placed on KEGG's reference pathway by orthology. The organism may not use every step.
Only part of this genome's gene assignments is listed here.
Class: Metabolism > Carbohydrate metabolism

[Reactions]
* Phosphoenolpyruvate => Pyruvate. ATP + Pyruvate <=> ADP + Phosphoenolpyruvate (R00200, EC 2.7.1.40). Catalysed by pyruvate kinase: pyk (ACPV0M_05125).
* Acetate => Acetyl-CoA. ATP + Acetate + CoA <=> AMP + Diphosphate + Acetyl-CoA (R00235, EC 6.2.1.1). Catalysed by acetyl-CoA synthetase: acs (ACPV0M_02035).
